Organism: Arabidopsis thaliana
Source: MapMan bin assignment (PLAZA 5.0)

Genes assigned to this bin (1):
- EMF1 (embryonic flower 1 (EMF1))

MapMan bin: Chromatin organisation > post-translational histone modification > PRC1 bifunctional histone ubiquitination and methylation reader complex > core components > regulatory component EMF1
Identifier: 12.3.6.1.3
Parent bin: Chromatin organisation > post-translational histone modification > PRC1 bifunctional histone ubiquitination and methylation reader complex > core components
